Glycerophospholipid metabolism in Brevibacterium marinum

Class: Membrane lipid metabolism. Proteins placed by automatic annotation (unreviewed entries).

Member: glycerol-3-phosphate dehydrogenase [NAD(P)(+)] (EC 1.1.1.94); glycerol-3-phosphate dehydrogenase (NAD(+)) (EC 1.1.1.8). Genes: gpsA (BKA07_001887, A0A846S5V3)
  sn-glycerol 3-phosphate + NAD(+) = dihydroxyacetone phosphate + NADH + H(+) [RHEA:11092]
  sn-glycerol 3-phosphate + NADP(+) = dihydroxyacetone phosphate + NADPH + H(+) [RHEA:11096]
